A KEGG organism pathway
Organism: Bdellovibrio bacteriovorus Tiberius (Prokaryotes > Bacteria > Bdellovibrionota > Bdellovibrio)
Genes are placed on KEGG's reference pathway by orthology. The organism may not use every step.

Reactions:
  L-Tryptophan => L-Formylkynurenine. L-Tryptophan + Oxygen <=> L-Formylkynurenine (R00678, EC 1.13.11.11). Catalysed by tryptophan 2,3-dioxygenase: Bdt_1787.
  2-Aminomuconate semialdehyde => 2-Aminomuconate. 2-Aminomuconate semialdehyde + NAD+ + H2O <=> 2-Aminomuconate + H+ + NADH (R03889, EC 1.2.1.32). Catalysed by aminomuconate-semialdehyde/2-hydroxymuconate-6-semialdehyde dehydrogenase: Bdt_0556.
  3-Hydroxyanthranilate => Cinnavalininate. 2 3-Hydroxyanthranilate + 4 Oxygen <=> Cinnavalininate + 2 Superoxide + 2 Hydrogen peroxide + 2 H+ (R02670, EC 1.11.1.6). Catalysed by catalase: catA (Bdt_0756), katA (Bdt_1139).
  Indole-3-acetaldehyde => Indole-3-acetate. Indole-3-acetaldehyde + NAD+ + H2O <=> Indole-3-acetate + NADH + H+ (R02678, EC 1.2.1.3). Catalysed by aldehyde dehydrogenase (NAD+): aldH (Bdt_2221).
  3-Hydroxykynurenamine => 4,8-Dihydroxyquinoline. 3-Hydroxykynurenamine + Oxygen <=> 4,8-Dihydroxyquinoline + Ammonia + Hydrogen peroxide (R04907, EC 1.4.3.4). Catalysed by monoamine oxidase: Bdt_2476.
  2-Oxoadipate => Glutaryl-CoA. 2-Oxoadipate + CoA + NAD+ <=> Glutaryl-CoA + CO2 + NADH + H+ (R01933, EC 1.2.1.-). Catalysed by dihydrolipoyl dehydrogenase: pdhD (Bdt_0740), lpdA (Bdt_2649); 2-oxoglutarate dehydrogenase E2 component (dihydrolipoamide succinyltransferase): sucB (Bdt_2648).
  Crotonoyl-CoA => (S)-3-Hydroxybutanoyl-CoA. (S)-3-Hydroxybutanoyl-CoA <=> Crotonoyl-CoA + H2O (R03026, EC 4.2.1.17). Catalysed by 3-hydroxyacyl-CoA dehydrogenase / enoyl-CoA hydratase / 3-hydroxybutyryl-CoA epimerase: Bdt_1811.
  (S)-3-Hydroxybutanoyl-CoA => Acetoacetyl-CoA. (S)-3-Hydroxybutanoyl-CoA + NAD+ <=> Acetoacetyl-CoA + NADH + H+ (R01975, EC 1.1.1.35). Catalysed by 3-hydroxyacyl-CoA dehydrogenase / enoyl-CoA hydratase / 3-hydroxybutyryl-CoA epimerase: Bdt_1811.
  Acetoacetyl-CoA => Acetyl-CoA. 2 Acetyl-CoA <=> CoA + Acetoacetyl-CoA (R00238, EC 2.3.1.9). Catalysed by acetyl-CoA C-acetyltransferase: Bdt_2033, Bdt_2056.
  5-Hydroxykynurenamine => 4,6-Dihydroxyquinoline. 5-Hydroxykynurenamine + H2O + Oxygen <=> 4,6-Dihydroxyquinoline + Ammonia + Hydrogen peroxide + H2O (R04908, EC 1.4.3.4). Catalysed by monoamine oxidase: Bdt_2476.
  Serotonin => 5-Hydroxyindoleacetaldehyde. Serotonin + H2O + Oxygen <=> 5-Hydroxyindoleacetaldehyde + Ammonia + Hydrogen peroxide (R02908, EC 1.4.3.4). Catalysed by monoamine oxidase: Bdt_2476.
  5-Hydroxyindoleacetaldehyde => 5-Hydroxyindoleacetate. 5-Hydroxyindoleacetaldehyde + NAD+ + H2O <=> 5-Hydroxyindoleacetate + H+ + NADH (R04903, EC 1.2.1.3). Catalysed by aldehyde dehydrogenase (NAD+): aldH.
  Tryptamine => Indole-3-acetaldehyde. Tryptamine + H2O + Oxygen <=> Indole-3-acetaldehyde + Ammonia + Hydrogen peroxide (R02173, EC 1.4.3.4). Catalysed by monoamine oxidase: Bdt_2476.

The pathway described above: Tryptophan metabolism - Bdellovibrio bacteriovorus Tiberius
KEGG pathway bbat00380
Class: Metabolism > Amino acid metabolism
